Transport, Outer Membrane Porin in Hippea alviniae EP5 r
Subsystem of EMBL GEMs Hippea alviniae EP5 r, a genome-scale metabolic model of Hippea alviniae EP5 r. It holds 45 reactions and 3 genes.
The model file names no subsystems; reactions are grouped by the subsystem or pathway that their identifiers have in BiGG, VMH, KEGG or MetaCyc, so a group may be only a fragment of its pathway.

reaction | equation | compartment | EC | gene rule | PMID
4PEPTtex: LalaDgluMdapDala (pentapeptide) transport via diffusion (extracellular to periplasm) | L-alanine-D-glutamate-meso-2,6-diaminoheptanedioate-D-alanine [extracellular space] ⇌ L-alanine-D-glutamate-meso-2,6-diaminoheptanedioate-D-alanine [periplasm] | several | - | - | -
ACtex: Acetate transport via diffusion (extracellular to periplasm) | Acetate [extracellular space] ⇌ Acetate [periplasm] | several | - | WP_022669971.1 or WP_022671354.1 | -
ALAALAtex: D-alanyl-D-alanine (DalaDala) transport via diffusion (extracellular to periplasm) | D-Alanyl-D-alanine [extracellular space] ⇌ D-Alanyl-D-alanine [periplasm] | several | - | - | -
ANHGMtex: GlcNAc-anhMurNAc transport via diffusion (extracellular to periplasm) | N-Acetyl-D-glucosamine(anhydrous)N-Acetylmuramic acid [extracellular space] ⇌ N-Acetyl-D-glucosamine(anhydrous)N-Acetylmuramic acid [periplasm] | several | - | - | -
BUTtex: Butyrate transport via diffusion (extracellular to periplasm) | Butyrate (n-C4:0) [extracellular space] ⇌ Butyrate (n-C4:0) [periplasm] | several | - | WP_022669971.1 or WP_022671354.1 | -
CA2tex: Calcium (Ca+2) transport via diffusion (extracellular to periplasm) | Calcium [extracellular space] ⇌ Calcium [periplasm] | several | 3.6.3.8 | WP_022669971.1 or WP_022671354.1 | -
CLtex: Chloride (Cl-1) transport via diffusion (extracellular to periplasm) | Chloride [extracellular space] ⇌ Chloride [periplasm] | several | - | WP_022669971.1 or WP_022671354.1 | -
CO2tex: CO2 transport via diffusion (extracellular to periplasm) | CO2 [extracellular space] ⇌ CO2 [periplasm] | several | - | WP_022669971.1 or WP_022671354.1 | -
COBALT2tex: Cobalt (Co+2) transport via diffusion (extracellular to periplasm) | Co2+ [extracellular space] ⇌ Co2+ [periplasm] | several | - | WP_022669971.1 or WP_022671354.1 | -
CU2tex: Copper (Cu+2) transport via diffusion (extracellular to periplasm) | Cu2+ [extracellular space] ⇌ Cu2+ [periplasm] | several | - | WP_022669971.1 or WP_022671354.1 | -
DALAtex: D-Alanine transport via diffusion (extracellular to periplasm) | D-Alanine [extracellular space] ⇌ D-Alanine [periplasm] | several | - | - | -
DCAtex: Decanoate transport via diffusion (extracellular to periplasm) | Decanoate (n-C10:0) [extracellular space] ⇌ Decanoate (n-C10:0) [periplasm] | several | - | - | -
ETOHtex: Ethanol transport via diffusion (extracellular to periplasm) | Ethanol [extracellular space] ⇌ Ethanol [periplasm] | several | - | WP_022669971.1 or WP_022671354.1 | -
FE2tex: Iron (II) transport via diffusion (extracellular to periplasm) | Fe2+ [extracellular space] ⇌ Fe2+ [periplasm] | several | - | WP_022669971.1 or WP_022671354.1 | -
FE3tex: Iron (III) transport via diffusion (extracellular to periplasm) | Fe3+ [extracellular space] ⇌ Fe3+ [periplasm] | several | - | WP_022669971.1 or WP_022671354.1 | -
FORtex: Formate transport via diffusion (extracellular to periplasm) | Formate [extracellular space] ⇌ Formate [periplasm] | several | - | WP_022669971.1 or WP_022671354.1 | -
GLCUR1Ptex: D-glucuronate 1-phosphate transport via diffusion (extracellular to periplasm) | D-Glucuronate 1-phosphate [extracellular space] ⇌ D-Glucuronate 1-phosphate [periplasm] | several | - | - | -
GLCURtex: D-glucuronat transport via diffusion (extracellular to periplasm) | D-Glucuronate [extracellular space] ⇌ D-Glucuronate [periplasm] | several | - | WP_022669971.1 or WP_022671354.1 | -
GLYCtex: Glycerol transport via diffusion (extracellular to periplasm) | Glycerol [extracellular space] ⇌ Glycerol [periplasm] | several | - | WP_022669971.1 or WP_022671354.1 | -
H2Otex: H2O transport via diffusion (extracellular to periplasm) | H2O [extracellular space] ⇌ H2O [periplasm] | several | - | WP_022669971.1 or WP_022669972.1 or WP_022671354.1 (can also be spontaneous) | -
H2Stex: H2s transport via diffusion (extracellular to periplasm) | Hydrogen sulfide [extracellular space] ⇌ Hydrogen sulfide [periplasm] | several | - | - | -
H2tex: Hydrogen transport via diffusion (extracellular to periplasm) | H2 [extracellular space] ⇌ H2 [periplasm] | several | - | WP_022669971.1 or WP_022671354.1 | -
Htex: Proton transport via diffusion (extracellular to periplasm) | H+ [extracellular space] ⇌ H+ [periplasm] | several | - | WP_022669971.1 or WP_022671354.1 | -
ILEtex: L-isoleucine transport via diffusion (extracellular to periplasm) | L-Isoleucine [extracellular space] ⇌ L-Isoleucine [periplasm] | several | - | WP_022669971.1 or WP_022671354.1 | -
Ktex: Potassium transport via diffusion (extracellular to periplasm) | Potassium [extracellular space] ⇌ Potassium [periplasm] | several | - | WP_022669971.1 or WP_022671354.1 | -
LEUtex: L-leucine transport via diffusion (extracellular to periplasm) | L-Leucine [extracellular space] ⇌ L-Leucine [periplasm] | several | - | WP_022669971.1 or WP_022671354.1 | -
MELIBtex: Melibiose transport via diffusion (extracellular to periplasm) | Melibiose [extracellular space] ⇌ Melibiose [periplasm] | several | - | - | -
MEOHtex: Methanol transport via diffusion (extracellular to periplasm) | Methanol [extracellular space] ⇌ Methanol [periplasm] | several | - | WP_022669971.1 or WP_022671354.1 | -
MG2tex: Magnesium (Mg+2) transport via diffusion (extracellular to periplasm) | Magnesium [extracellular space] ⇌ Magnesium [periplasm] | several | - | WP_022669971.1 or WP_022671354.1 | -
MNtex: Manganese (Mn+2) transport via diffusion (extracellular to periplasm) | Mn2+ [extracellular space] ⇌ Mn2+ [periplasm] | several | - | WP_022669971.1 or WP_022671354.1 | -
NAtex: Sodium transport via diffusion (extracellular to periplasm) | Sodium [extracellular space] ⇌ Sodium [periplasm] | several | - | WP_022669971.1 or WP_022671354.1 | -
NH4tex: Ammonia transport via diffusion (extracellular to periplasm) | Ammonium [extracellular space] ⇌ Ammonium [periplasm] | several | - | WP_022669971.1 or WP_022671354.1 (can also be spontaneous) | -
NI2tex: Nickel transport via diffusion (extracellular to periplasm) | Nickel [extracellular space] ⇌ Nickel [periplasm] | several | - | WP_022669971.1 or WP_022671354.1 | -
NO2tex: Nitrite transport via diffusion (extracellular to periplasm) | Nitrite [extracellular space] ⇌ Nitrite [periplasm] | several | - | WP_022669971.1 or WP_022671354.1 | -
NO3tex: Nitrate transport via diffusion (extracellular to periplasm) | Nitrate [extracellular space] ⇌ Nitrate [periplasm] | several | - | WP_022669971.1 or WP_022671354.1 | -
OCTAtex: Octanoate transport via diffusion (extracellular to periplasm) | Octanoate (n-C8:0) [extracellular space] ⇌ Octanoate (n-C8:0) [periplasm] | several | - | - | -
PItex: Phosphate transport via diffusion (extracellular to periplasm) | Phosphate [extracellular space] ⇌ Phosphate [periplasm] | several | - | WP_022669971.1 or WP_022671354.1 | -
PPAtex: Propionate transport via diffusion | Propionate (n-C3:0) [extracellular space] ⇌ Propionate (n-C3:0) [periplasm] | several | - | WP_022669971.1 or WP_022671354.1 | -
PROtex: L-proline transport via diffusion (extracellular to periplasm) | L-Proline [extracellular space] ⇌ L-Proline [periplasm] | several | - | - | -
PTRCtex: Putrescine transport via diffusion (extracellular to periplasm) | Putrescine [extracellular space] ⇌ Putrescine [periplasm] | several | - | - | -
PYRtex: Pyruvate transport via diffusion (extracellular to periplasm) | Pyruvate [extracellular space] ⇌ Pyruvate [periplasm] | several | - | WP_022669971.1 or WP_022671354.1 | -
SERtex: L-serine transport via diffusion (extracellular to periplasm) | L-Serine [extracellular space] ⇌ L-Serine [periplasm] | several | - | - | -
SO4tex: Sulfate transport via diffusion (extracellular to periplasm) | Sulfate [extracellular space] ⇌ Sulfate [periplasm] | several | - | WP_022669971.1 or WP_022671354.1 | -
VALtex: L-valine transport via diffusion (extracellular to periplasm) | L-Valine [extracellular space] ⇌ L-Valine [periplasm] | several | - | WP_022669971.1 or WP_022671354.1 | -
Zn2tex: Zinc (Zn+2) transport via diffusion (extracellular to periplasm) | Zinc [extracellular space] ⇌ Zinc [periplasm] | several | - | WP_022669971.1 or WP_022671354.1 | -

Genes: WP_022669971.1, WP_022671354.1, WP_022669972.1